Secondary metabolism > phenolics > flavonoid biosynthesis > flavonols
Oryza brachyantha, MapMan bin assignment (PLAZA 5.0)

Identifier: 9.2.2.6
Parent bin: Secondary metabolism > phenolics > flavonoid biosynthesis
Child terms with annotated genes: Secondary metabolism > phenolics > flavonoid biosynthesis > flavonols > flavonol synthase (1)

Secondary metabolism > phenolics > flavonoid biosynthesis > flavonols > flavonol synthase (1):
- OB0216G10030
